Organism: Aptenodytes patagonicus. Proteins placed by automatic annotation (unreviewed entries).

Sub-pathway: L-asparagine from L-aspartate (L-Gln route)
Step 1 of 1: asparagine synthase (glutamine-hydrolyzing) (EC 6.3.5.4). Genes: ASNS (FQA23_0005353, A0A8J4UHQ6)
  L-aspartate + L-glutamine + ATP + H2O = L-asparagine + L-glutamate + AMP + diphosphate + H(+) [RHEA:12228]

Pathway: L-asparagine biosynthesis (amino-acid biosynthesis) in Aptenodytes patagonicus.
